MapMan bin: Redox homeostasis > enzymatic reactive oxygen scavenging
Species: Oropetium thomaeum
Database: MapMan bin assignment (PLAZA 5.0)
Identifier: 10.2
Parent bin: Redox homeostasis
Child terms with annotated genes: Redox homeostasis > enzymatic reactive oxygen scavenging > superoxide dismutase activities (9); Redox homeostasis > enzymatic reactive oxygen scavenging > catalase (3); Redox homeostasis > enzymatic reactive oxygen scavenging > glutathione peroxidase (4)

Redox homeostasis > enzymatic reactive oxygen scavenging > superoxide dismutase activities (9):
Ot_Chr10_g24953, Ot_Chr10_gn30161, Ot_Chr4_g00527, Ot_Chr4_g01319, Ot_Chr4_g01325, Ot_Chr5_g05432, Ot_Chr6_g01438, Ot_Chr7_gn37548, Ot_Chr9_g14462

Redox homeostasis > enzymatic reactive oxygen scavenging > catalase (3):
Ot_Chr1_g14150, Ot_Chr4_g22642, Ot_Un1_g16432

Redox homeostasis > enzymatic reactive oxygen scavenging > glutathione peroxidase (4):
Ot_Chr2_g17294, Ot_Chr6_g12330, Ot_Chr4_g19615, Ot_Chr1_g21216
